Organism: Lactobacillus pasteurii DSM 23907 = CRBIP 24.76. Proteins placed by automatic annotation (unreviewed entries).

Sub-pathway: D-ribose 5-phosphate from beta-D-ribopyranose
Step 1 of 2: D-ribose pyranase (EC 5.4.99.62). Genes: rbsD (BN53_02505, I7LDK4)
  beta-D-ribopyranose = beta-D-ribofuranose [RHEA:25432]
Step 2 of 2: ribokinase (EC 2.7.1.15). Genes: rbsK (BN53_02500, I7IZB2), rbsK (BN53_07835, I7LEQ9)
  D-ribose + ATP = D-ribose 5-phosphate + ADP + H(+) [RHEA:13697]

Pathway: D-ribose degradation (carbohydrate metabolism) in Lactobacillus pasteurii DSM 23907 = CRBIP 24.76.
